Pathway: Homologous recombination - Mycoplasma crocodyli
KEGG pathway mcd03440
Organism: Mycoplasma crocodyli (Prokaryotes > Bacteria > Mycoplasmatota > Mycoplasma)
Derived from the reference map by orthology, which does not show that the pathway is active here.
Class: Genetic Information Processing > Replication and repair

Genes
- MCRO_0448: single-stranded DNA-binding protein [K03111]
- MCRO_0472: single-stranded DNA-binding protein [K03111]
- MCRO_0061: hypothetical protein [K03584]
- recR (MCRO_0733): recombination protein RecR [K06187]
- recA (MCRO_0173): Recombinase protein RecA [K03553]
- ruvA_1 (MCRO_0264): Holliday junction DNA helicase RuvA [K03550]
- ruvB (MCRO_0265): Holliday junction DNA helicase [K03551; EC 5.6.2.4]
- recD (MCRO_0777): deoxyribonuclease V, alpha subunit [K03581; EC 3.1.11.5]
- dnaE (MCRO_0554): DNA polymerase III, alpha subunit [K02337; EC 2.7.7.7]
- polC (MCRO_0024): DNA polymerase III, polC-type alpha subunit [K03763; EC 2.7.7.7]
- dnaN (MCRO_0002): DNA polymerase III, beta subunit [K02338; EC 2.7.7.7]
- dnaX (MCRO_0735): DNA polymerase III, gamma and tau subunit [K02343; EC 2.7.7.7]
- MCRO_0329: DNA polymerase III, delta subunit [K02340; EC 2.7.7.7]
- holB (MCRO_0731): DNA polymerase III, delta' subunit [K02341; EC 2.7.7.7]
